Biotin biosynthesis in Mucinivorans hirudinis

Class: Cofactor biosynthesis. Proteins placed by automatic annotation (unreviewed entries).

Sub-pathway: 7,8-diaminononanoate from 8-amino-7-oxononanoate (SAM route)
Step 1 of 1: adenosylmethionine--8-amino-7-oxononanoate transaminase (EC 2.6.1.62). Genes: bioA (BN938_0941, A0A060R786)
  (8S)-8-amino-7-oxononanoate + S-adenosyl-L-methionine = S-adenosyl-4-methylsulfanyl-2-oxobutanoate + (7R,8S)-7,8-diammoniononanoate [RHEA:16861]

Sub-pathway: biotin from 7,8-diaminononanoate
Step 1 of 2: dethiobiotin synthase (EC 6.3.3.3). Genes: bioD (BN938_0233, A0A060RAF7)
  (7R,8S)-7,8-diammoniononanoate + CO2 + ATP = (4R,5S)-dethiobiotin + ADP + phosphate + 3 H(+) [RHEA:15805]
  (7R,8S)-8-amino-7-(carboxyamino)nonanoate + ATP = (4R,5S)-dethiobiotin + ADP + phosphate + H(+) [RHEA:63684]
Step 2 of 2: biotin synthase (EC 2.8.1.6). Genes: bioB (BN938_2396, A0A060RA12)
  (4R,5S)-dethiobiotin + (sulfur carrier)-SH + 2 reduced [2Fe-2S]-[ferredoxin] + 2 S-adenosyl-L-methionine = (sulfur carrier)-H + biotin + 2 5'-deoxyadenosine + 2 L-methionine + 2 oxidized [2Fe-2S]-[ferredoxin] [RHEA:22060]
